# Dner
Organism: Mus musculus (translated from human by orthology)
Evidence: text mining, prediction, high-throughput screens or automatic expansion of pathway diagrams; not curated as such by hand
Identifier: Q8JZM4
Protein name: Delta and Notch-like epidermal growth factor-related receptor

Text-mined or predicted regulation:
- Neurog3 (Neurogenin-3) induces transcription of Dner [ExTRI; PMID 21947380]
- Nkx6-1 (Homeobox protein Nkx-6.1) induces transcription of Dner [ExTRI; PMID 21947380]
- Pdx1 (Pancreas/duodenum homeobox protein 1) induces transcription of Dner [ExTRI; PMID 21947380]
- Transcription factors without a cited paper, each regulates transcription of Dner: Cebpa, Ctcf, Egr1, Fos, Gata2, Gata3, Mitf, Stat1, Tfap2c, Tp53 [PAZAR, DoRothEA confidence D]; E2f1 [RegNetwork, TRED, DoRothEA confidence D]; Foxa1 [ARACNe-GTEx, PAZAR, DoRothEA confidence D]; Runx2 [ReMap, DoRothEA confidence D]